A KEGG organism pathway
Organism: Loxodonta africana (African savanna elephant) (Eukaryotes > Animals > Mammals > Proboscidea)
Projected from a reference pathway through KEGG orthologs, so not all of it need apply to this organism.

Interactions and regulation (reference wiring, genes placed by orthology)
  Prostaglandin E2 activates PTGER2/PTGER4.
  PTGER2/PTGER4 activates 100655206 [GNAS]/100669226 [GNAS].
  100655206 [GNAS]/100669226 [GNAS] activates ADCY1 group (ADCY1, ADCY2, ADCY3, ADCY4, ADCY5, ADCY6, ADCY7, ADCY8, ADCY9).
  ADCY1 group activates 3',5'-Cyclic AMP.
  3',5'-Cyclic AMP activates PRKACB/PRKACA.
  PRKACB/PRKACA activates TRPV1 by phosphorylation.
  PRKACB/PRKACA indirectly activates TRPV4.
  PRKACB/PRKACA indirectly inhibits TRPM8.
  Serotonin activates HTR2C/HTR2B/HTR2A.
  HTR2C/HTR2B/HTR2A activates GNAQ.
  GNAQ activates PLA2G4B group (PLA2G4B, PLA2G4D, PLA2G4F, PLA2G4A, PLA2G4E, PLA2G6) and PLCB4 group (PLCB4, PLCB1, PLCB2, PLCB3).
  PLA2G4B group activates Arachidonate.
  PLCB4 group activates D-myo-Inositol 1,4,5-trisphosphate and Diacylglycerol.
  D-myo-Inositol 1,4,5-trisphosphate activates ITPR1/ITPR2/ITPR3.
  Diacylglycerol activates PRKCE.
  PRKCE activates PPP1CB/PPP1CA/PPP1CC and TRPV1.
  PRKCE activates TRPA1 by phosphorylation.
  PPP1CB/PPP1CA/PPP1CC inhibits TRPM8 by dephosphorylation.
  KNG1 activates BDKRB1/BDKRB2.
  BDKRB1/BDKRB2 activates GNAQ.
  PLA2G4B group activates Arachidonate/(5Z,7E,9E,14Z,17Z)-Icosapentaenoate and Lysophospholipid.
  Arachidonate/(5Z,7E,9E,14Z,17Z)-Icosapentaenoate inhibits TRPM8.
  Lysophospholipid activates TRPM8.
  5,6-EET/8,9-EET activates TRPV4.
  F2RL1 activates GNAQ.
  Diacylglycerol activates PRKCA group (PRKCA, PRKCB, PRKCG, PRKCD, PRKCE, PRKCH, PRKCQ).
  PRKCA group activates TRPV4 by phosphorylation.
  Histamine activates HRH1.
  HRH1 activates GNAQ.
  ATP activates P2RY2.
  P2RY2 activates GNAQ.
  Calcium cation activates PRKCE and TRPA1.
  12(S)-HPETE activates TRPV1.
  H+ activates TRPV1 and ASIC1 group (ASIC1, ASIC2, ASIC3, ASIC4, ASIC5).
  Calcium cation activates TRPV1 and CALM1 group (CALM1, CALM2, CALM3, CALML4, CALML3, 100658208 [CALM]).
  CALM1 group activates CAMK2A group (CAMK2A, CAMK2G, CAMK2D, CAMK2B).
  CAMK2A group activates TRPV1 by phosphorylation.
  Capsaicin activates TRPV1.
  12(S)-HPETE/15(S)-HPETE/5(S)-HETE activates TRPV1.
  Phorbol activates TRPV4.
  IL1B activates IL1R1/IL1RAP.
  IL1R1/IL1RAP indirectly activates MAP2K3/MAP2K6.
  MAP2K3/MAP2K6 activates MAPK14 group (MAPK14, MAPK13, MAPK12, MAPK9, MAPK8, MAPK10).
  MAPK14 group indirectly activates TRPV1.
  Resiniferatoxin activates TRPV1.
  N-Arachidonyldopamine activates TRPV1.
  Anandamide activates TRPV1.
  Ethanol activates TRPV1.
  IGF1 activates TRPV2.
  (-)-Menthol activates TRPM8.
  Icilin activates TRPM8.
  1,8-Cineole activates TRPM8.
  Cinnamaldehyde activates TRPA1.
  Allyl isothiocyanate activates TRPA1.
  Allicin activates TRPA1.
  NGF activates NTRK1.
  NTRK1 activates PLCG1/PLCG2 and PIK3CA group (PIK3CA, PIK3CB, PIK3CD, PIK3R1, PIK3R2, PIK3R3).
  PIK3CA group activates PRKCD.
  PRKCD activates SRC.
  SRC activates TRPV1 by phosphorylation.
  TRPV1 indirectly activates TRPV1.
  PLCG1/PLCG2 activates Diacylglycerol and D-myo-Inositol 1,4,5-trisphosphate.
  PRKCE activates TRPV1 by phosphorylation.
  (+)-Camphor/(-)-Camphor activates TRPV3.
  2-Aminoethyl diphenylborinate activates TRPV3.
  Icilin activates TRPA1.

Genes
  KNG1 (100655555): kininogen-1 [K03898]
  BDKRB1 (100674513): B1 bradykinin receptor [K03915]
  BDKRB2 (100666730): B2 bradykinin receptor [K03916]
  HTR2C (100667129): 5-hydroxytryptamine receptor 2C [K04157]
  HTR2B (100673510): 5-hydroxytryptamine receptor 2B [K04157]
  HTR2A (100667507): 5-hydroxytryptamine receptor 2A [K04157]
  HRH1 (100655259): histamine H1 receptor [K04149]
  P2RY2 (100671220): P2Y purinoceptor 2 isoform X4 [K04269]
  GNAQ (100656672): guanine nucleotide-binding protein G(q) subunit alpha isoform X1 [K04634]
  PLA2G4B (111753010): cytosolic phospholipase A2 beta isoform X1 [K16342; EC 3.1.1.4]
  PLA2G4D (100675131): LOW QUALITY PROTEIN: cytosolic phospholipase A2 delta [K16342; EC 3.1.1.4]
  PLA2G4F (100675410): LOW QUALITY PROTEIN: cytosolic phospholipase A2 zeta [K16342; EC 3.1.1.4]
  PLA2G4A (100658490): cytosolic phospholipase A2 isoform X2 [K16342; EC 3.1.1.4]
  PLA2G4E (100667057): cytosolic phospholipase A2 epsilon [K16342; EC 3.1.1.4]
  PLA2G6 (100665160): 85/88 kDa calcium-independent phospholipase A2 [K16343; EC 3.1.1.4]
  ALOX12 (100656524): arachidonate 12-lipoxygenase [K00458; EC 1.13.11.31]
  PLCB4 (100670617): 1-phosphatidylinositol 4,5-bisphosphate phosphodiesterase beta-4 isoform X3 [K05858; EC 3.1.4.11]
  PLCB1 (100672435): LOW QUALITY PROTEIN: 1-phosphatidylinositol 4,5-bisphosphate phosphodiesterase beta-1 [K05858; EC 3.1.4.11]
  PLCB2 (100668575): LOW QUALITY PROTEIN: 1-phosphatidylinositol 4,5-bisphosphate phosphodiesterase beta-2 [K05858; EC 3.1.4.11]
  PLCB3 (100663829): 1-phosphatidylinositol 4,5-bisphosphate phosphodiesterase beta-3 isoform X1 [K05858; EC 3.1.4.11]
  ITPR1 (100665028): LOW QUALITY PROTEIN: inositol 1,4,5-trisphosphate receptor type 1 [K04958]
  ITPR2 (100667845): inositol 1,4,5-trisphosphate receptor type 2 [K04959]
  ITPR3 (100659666): LOW QUALITY PROTEIN: inositol 1,4,5-trisphosphate receptor type 3 [K04960]
  PRKCE (100655386): protein kinase C epsilon type [K18050; EC 2.7.11.13]
  PPP1CB (100660199): serine/threonine-protein phosphatase PP1-beta catalytic subunit [K06269; EC 3.1.3.16]
  PPP1CA (100673814): LOW QUALITY PROTEIN: serine/threonine-protein phosphatase PP1-alpha catalytic subunit [K06269; EC 3.1.3.16]
  PPP1CC (100671604): serine/threonine-protein phosphatase PP1-gamma catalytic subunit [K06269; EC 3.1.3.16]
  TRPA1 (100654300): LOW QUALITY PROTEIN: transient receptor potential cation channel subfamily A member 1 [K04984]
  TRPV1 (100673702): transient receptor potential cation channel subfamily V member 1 isoform X2 [K05222]
  ASIC1 (100674296): acid-sensing ion channel 1 [K04829]
  ASIC2 (100674921): acid-sensing ion channel 2 [K04828]
  ASIC3 (100671654): acid-sensing ion channel 3 isoform X2 [K04830]
  ASIC4 (100671344): LOW QUALITY PROTEIN: acid-sensing ion channel 4 [K04831]
  ASIC5 (100659567): LOW QUALITY PROTEIN: acid-sensing ion channel 5 [K04832]
  CALM1 (100663507): calmodulin-1 [K02183]
  CALM2 (100664679): calmodulin-2 [K02183]
  CALM3 (100657612): calmodulin [K02183]
  CALML4 (100669885): calmodulin-like protein 4 isoform X1 [K02183]
  CALML3 (100658962): calmodulin-like protein 3 [K02183]
  100658208: calmodulin [K02183]
  CAMK2A (104846071): calcium/calmodulin-dependent protein kinase type II subunit alpha [K04515; EC 2.7.11.17]
  CAMK2G (100653927): calcium/calmodulin-dependent protein kinase type II subunit gamma isoform X1 [K04515; EC 2.7.11.17]
  CAMK2D (100663321): calcium/calmodulin-dependent protein kinase type II subunit delta isoform X2 [K04515; EC 2.7.11.17]
  CAMK2B (100658516): calcium/calmodulin-dependent protein kinase type II subunit beta [K04515; EC 2.7.11.17]
  IL1B (100674746): interleukin-1 beta [K04519]
  IL1R1 (100657834): interleukin-1 receptor type 1 isoform X1 [K04386]
  IL1RAP (100666654): interleukin-1 receptor accessory protein isoform X2 [K04723]
  MAP2K3 (100675607): dual specificity mitogen-activated protein kinase kinase 3 isoform X1 [K04432; EC 2.7.12.2]
  MAP2K6 (100662511): dual specificity mitogen-activated protein kinase kinase 6 [K04433; EC 2.7.12.2]
  MAPK14 (100673331): mitogen-activated protein kinase 14 isoform X1 [K04441; EC 2.7.11.24]
  MAPK13 (100656926): mitogen-activated protein kinase 13 [K04441; EC 2.7.11.24]
  MAPK12 (100661039): mitogen-activated protein kinase 12 isoform X1 [K04441; EC 2.7.11.24]
  MAPK9 (100654943): mitogen-activated protein kinase 9 isoform X1 [K04440; EC 2.7.11.24]
  MAPK8 (100674229): mitogen-activated protein kinase 8 isoform X1 [K04440; EC 2.7.11.24]
  MAPK10 (100673395): mitogen-activated protein kinase 10 isoform X1 [K04440; EC 2.7.11.24]
  NGF (100654499): beta-nerve growth factor [K02582]
  NTRK1 (100668650): LOW QUALITY PROTEIN: high affinity nerve growth factor receptor [K03176; EC 2.7.10.1]
  PLCG1 (100677739): 1-phosphatidylinositol 4,5-bisphosphate phosphodiesterase gamma-1 isoform X1 [K01116; EC 3.1.4.11]
  PLCG2 (100658990): 1-phosphatidylinositol 4,5-bisphosphate phosphodiesterase gamma-2 [K05859; EC 3.1.4.11]
  PIK3CA (100657948): phosphatidylinositol 4,5-bisphosphate 3-kinase catalytic subunit alpha isoform [K00922; EC 2.7.1.153]
  PIK3CB (100658340): phosphatidylinositol 4,5-bisphosphate 3-kinase catalytic subunit beta isoform isoform X1 [K00922; EC 2.7.1.153]
  PIK3CD (100666266): phosphatidylinositol 4,5-bisphosphate 3-kinase catalytic subunit delta isoform [K00922; EC 2.7.1.153]
  PIK3R1 (100653731): phosphatidylinositol 3-kinase regulatory subunit alpha isoform X1 [K02649]
  PIK3R2 (100665045): phosphatidylinositol 3-kinase regulatory subunit beta [K02649]
  PIK3R3 (100675496): phosphatidylinositol 3-kinase regulatory subunit gamma [K02649]
  PRKCD (100659245): protein kinase C delta type isoform X2 [K06068; EC 2.7.11.13]
  SRC (100675475): proto-oncogene tyrosine-protein kinase Src [K05704; EC 2.7.10.2]
  TRPM8 (100669499): transient receptor potential cation channel subfamily M member 8 [K04983]
  PTGER2 (100675931): LOW QUALITY PROTEIN: prostaglandin E2 receptor EP2 subtype [K04259]
  PTGER4 (100658841): prostaglandin E2 receptor EP4 subtype [K04261]
  100655206: guanine nucleotide-binding protein G(s) subunit alpha isoform X1 [K04632]
  100669226: neuroendocrine secretory protein 55-like [K04632]
  ADCY1 (100671072): adenylate cyclase type 1 [K08041; EC 4.6.1.1]
  ADCY2 (100673570): LOW QUALITY PROTEIN: adenylate cyclase type 2 [K08042; EC 4.6.1.1]
  ADCY3 (100674724): adenylate cyclase type 3 [K08043; EC 4.6.1.1]
  ADCY4 (100675525): adenylate cyclase type 4 [K08044; EC 4.6.1.1]
  ADCY5 (100670244): LOW QUALITY PROTEIN: adenylate cyclase type 5 [K08045; EC 4.6.1.1]
  ADCY6 (100653532): adenylate cyclase type 6 isoform X1 [K08046; EC 4.6.1.1]
  ADCY7 (100653771): adenylate cyclase type 7 isoform X1 [K08047; EC 4.6.1.1]
  ADCY8 (100661616): adenylate cyclase type 8 [K08048; EC 4.6.1.1]
  ADCY9 (100663448): LOW QUALITY PROTEIN: adenylate cyclase type 9 [K08049; EC 4.6.1.1]
  PRKACB (100656966): cAMP-dependent protein kinase catalytic subunit beta isoform X1 [K04345; EC 2.7.11.11]
  PRKACA (100674245): cAMP-dependent protein kinase catalytic subunit alpha [K04345; EC 2.7.11.11]
  TRPV4 (100666297): LOW QUALITY PROTEIN: transient receptor potential cation channel subfamily V member 4 [K04973]
  F2RL1 (100669271): proteinase-activated receptor 2 [K04234]
  100675653: cytochrome P450 family 2 subfamily C [K07413; EC 1.14.14.1]
  100666635: cytochrome P450 family 2 subfamily C [K07413; EC 1.14.14.1]
  100676133: cytochrome P450 family 2 subfamily C [K07413; EC 1.14.14.1]
  100676880: cytochrome P450 family 2 subfamily C [K07413; EC 1.14.14.1]
  100658115: cytochrome P450 family 2 subfamily J [K07418; EC 1.14.14.1, 1.14.14.73, 1.14.14.74, 1.14.14.75]
  100670142: cytochrome P450 family 2 subfamily J [K07418; EC 1.14.14.1, 1.14.14.73, 1.14.14.74, 1.14.14.75]
  PRKCA (100665537): protein kinase C alpha type isoform X1 [K02677; EC 2.7.11.13]
  PRKCB (100672078): LOW QUALITY PROTEIN: protein kinase C beta type [K19662; EC 2.7.11.13]
  PRKCG (100671733): LOW QUALITY PROTEIN: protein kinase C gamma type [K19663; EC 2.7.11.13]
  PRKCH (100659328): protein kinase C eta type [K18051; EC 2.7.11.13]
  PRKCQ (100657357): protein kinase C theta type [K18052; EC 2.7.11.13]
  IGF1 (100664710): insulin-like growth factor I isoform X1 [K05459]
  TRPV2 (100673719): transient receptor potential cation channel subfamily V member 2 isoform X2 [K04971]
  TRPV3 (100669313): LOW QUALITY PROTEIN: transient receptor potential cation channel subfamily V member 3 [K04972]

Compounds on the reference map, across all species
ATP; Calcium cation; H+; Diacylglycerol; Arachidonate; Histamine; (-)-Menthol; Ethanol; 3',5'-Cyclic AMP; Prostaglandin E2; Serotonin; (+)-Camphor; (-)-Camphor; Cinnamaldehyde; D-myo-Inositol 1,4,5-trisphosphate; Sodium cation; Leukotriene B4; (15S)-15-Hydroxy-5,8,11-cis-13-trans-eicosatetraenoate; 5(S)-HETE; 12(S)-HPETE; 15(S)-HPETE; Lysophospholipid; Capsaicin; Allicin; Phorbol; Resiniferatoxin; 1,8-Cineole; Anandamide; (5Z,7E,9E,14Z,17Z)-Icosapentaenoate; N-Arachidonyldopamine; 5,6-EET; 8,9-EET; Allyl isothiocyanate; Icilin; 2-Aminoethyl diphenylborinate

The pathway described above: Inflammatory mediator regulation of TRP channels - Loxodonta africana (African savanna elephant)
KEGG pathway lav04750
Class: Organismal Systems > Sensory system

The TRP channels that exhibit a unique response to temperature have been given the name thermo-TRPs. Among all thermo- TRP channels, TRPV1-4, TRPM8, and TRPA1 are expressed in subsets of nociceptive dorsal root ganglion (DRG) neuron cell bodies including their peripheral and central projections. These channels can be modulated indirectly by inflammatory mediators such as PGE2, bradykinin, ATP, NGF, and proinflammatory cytokines that are generated during tissue injury. While the noxious heat receptor TRPV1 is sensitized (that is, their excitability can be increased) by post-translational modifications upon activation of G-protein coupled receptors (GPCRs) or tyrosine kinase receptors, the receptors for inflammatory mediators, the same action appears to mainly desensitize TRPM8, the main somatic innocuous cold sensor. This aforementioned sensitization could allow the receptor to become active at body temperature, so it not only contributes toward thermal hypersensitivity but also is possibly a substrate for ongoing persistent pain.

Related pathways
  Arachidonic acid metabolism; MAPK signaling pathway; Calcium signaling pathway
